Porphyrin metabolism - Neobacillus thermocopriae
KEGG pathway ntm00860
Organism: Neobacillus thermocopriae (Prokaryotes > Bacteria > Bacilli > Neobacillus)
Genes are placed on KEGG's reference pathway by orthology. The organism may not use every step.
Class: Metabolism > Metabolism of cofactors and vitamins

Porphyrins are a group of chemical compounds with the backbone ring structure consisting of four linked pyrrole units. Metal complexes of porphyrins, as well as those of corrinoids with the one-carbon shorter ring structure, play important biological roles. They include iron-containing heme, magnesium-containing chlorophyll, nickel-containing coenzyme F430 and cobalt-containing cobamide (such as vitamin B12 coenzyme) as shown in this map.

## Heme biosynthesis, bacteria, glutamyl-tRNA => coproporphyrin III => heme (module M00926, complete in this genome)
1) L-Glutamyl-tRNA(Glu) => (S)-4-Amino-5-oxopentanoate. L-Glutamyl-tRNA(Glu) + NADPH + H+ <=> (S)-4-Amino-5-oxopentanoate + tRNA(Glu) + NADP+ (R04109, EC 1.2.1.70). Catalysed by glutamyl-tRNA reductase: BTDUT50_12660.
2) (S)-4-Amino-5-oxopentanoate => 5-Aminolevulinate. 5-Aminolevulinate <=> (S)-4-Amino-5-oxopentanoate (R02272, EC 5.4.3.8). Catalysed by glutamate-1-semialdehyde 2,1-aminomutase: hemL (BTDUT50_12635), BTDUT50_13985.
3) 5-Aminolevulinate => Porphobilinogen. 2 5-Aminolevulinate <=> Porphobilinogen + 2 H2O (R00036, EC 4.2.1.24). Catalysed by porphobilinogen synthase: BTDUT50_12640.
4) Porphobilinogen => Hydroxymethylbilane. 4 Porphobilinogen + H2O <=> Hydroxymethylbilane + 4 Ammonia (R00084, EC 2.5.1.61). Catalysed by hydroxymethylbilane synthase: BTDUT50_12650.
5) Hydroxymethylbilane => Uroporphyrinogen III. Hydroxymethylbilane <=> Uroporphyrinogen III + H2O (R03165, EC 4.2.1.75). Catalysed by uroporphyrinogen-III synthase: BTDUT50_08660, BTDUT50_12645; uroporphyrinogen III methyltransferase / synthase: cobA (BTDUT50_14595).
6) Uroporphyrinogen III => Coproporphyrinogen III. Uroporphyrinogen III <=> Coproporphyrinogen III + 4 CO2 (R03197, EC 4.1.1.37). Catalysed by uroporphyrinogen decarboxylase: BTDUT50_04495.
7) Coproporphyrinogen III => Coproporphyrin III. Coproporphyrinogen III + 3 Oxygen <=> Coproporphyrin III + 3 Hydrogen peroxide (R04178, EC 1.3.3.15). Catalysed by protoporphyrinogen/coproporphyrinogen III oxidase: BTDUT50_04505.
8) Coproporphyrin III => Fe-coproporphyrin III. Fe-coproporphyrin III + 2 H+ <=> Coproporphyrin III + Fe2+ (R11329, EC 4.99.1.9). Catalysed by protoporphyrin/coproporphyrin ferrochelatase: hemH (BTDUT50_04500).
9) Fe-coproporphyrin III => Heme. Fe-coproporphyrin III + 2 Hydrogen peroxide <=> Heme + 2 CO2 + 4 H2O (R11522, EC 1.3.98.5). Catalysed by hydrogen peroxide-dependent heme synthase: BTDUT50_02195.

## Siroheme biosynthesis, glutamyl-tRNA => siroheme (module M00846, complete in this genome)
1) L-Glutamyl-tRNA(Glu) => (S)-4-Amino-5-oxopentanoate. Reaction R04109 (BTDUT50_12660), as in step 1 of module M00926.
2) (S)-4-Amino-5-oxopentanoate => 5-Aminolevulinate. Reaction R02272 (hemL, BTDUT50_13985), as in step 2 of module M00926.
3) 5-Aminolevulinate => Porphobilinogen. Reaction R00036 (BTDUT50_12640), as in step 3 of module M00926.
4) Porphobilinogen => Hydroxymethylbilane. Reaction R00084 (BTDUT50_12650), as in step 4 of module M00926.
5) Hydroxymethylbilane => Uroporphyrinogen III. Reaction R03165 (BTDUT50_08660, BTDUT50_12645, cobA), as in step 5 of module M00926.
6) Uroporphyrinogen III => Precorrin 2. 2 S-Adenosyl-L-methionine + Uroporphyrinogen III <=> 2 S-Adenosyl-L-homocysteine + Precorrin 2 (R03194, EC 2.1.1.107). Catalysed by uroporphyrin-III C-methyltransferase: cobA (BTDUT50_04800), cobA (BTDUT50_15000); uroporphyrinogen III methyltransferase / synthase: cobA.
7) Precorrin 2 => Sirohydrochlorin. Precorrin 2 + NAD+ <=> Sirohydrochlorin + NADH + H+ (R03947, EC 1.3.1.76). Catalysed by precorrin-2 dehydrogenase: BTDUT50_15010.
8) Sirohydrochlorin => Siroheme. Siroheme + 2 H+ <=> Fe2+ + Sirohydrochlorin (R02864, EC 4.99.1.4). Catalysed by sirohydrochlorin ferrochelatase: BTDUT50_15005.

## Heme biosynthesis, plants and bacteria, glutamate => heme (module M00121, partly present)
1) L-Glutamate => L-Glutamyl-tRNA(Glu). Reaction R05578. No gene is listed for this step.
2) L-Glutamyl-tRNA(Glu) => (S)-4-Amino-5-oxopentanoate. Reaction R04109 (BTDUT50_12660), as in step 1 of module M00926.
3) (S)-4-Amino-5-oxopentanoate => 5-Aminolevulinate. Reaction R02272 (hemL, BTDUT50_13985), as in step 2 of module M00926.
4) 5-Aminolevulinate => Porphobilinogen. Reaction R00036 (BTDUT50_12640), as in step 3 of module M00926.
5) Porphobilinogen => Hydroxymethylbilane. Reaction R00084 (BTDUT50_12650), as in step 4 of module M00926.
6) Hydroxymethylbilane => Uroporphyrinogen III. Reaction R03165 (BTDUT50_08660, BTDUT50_12645, cobA), as in step 5 of module M00926.
7) Uroporphyrinogen III => Coproporphyrinogen III. Reaction R03197 (BTDUT50_04495), as in step 6 of module M00926.
8) Coproporphyrinogen III => Protoporphyrinogen IX. Coproporphyrinogen III + 2 S-Adenosyl-L-methionine <=> Protoporphyrinogen IX + 2 CO2 + 2 L-Methionine + 2 5'-Deoxyadenosine (R06895, EC 1.3.98.3). Catalysed by oxygen-independent coproporphyrinogen III oxidase: BTDUT50_04410, BTDUT50_11920.
9) Protoporphyrinogen IX => Protoporphyrin. Protoporphyrinogen IX + 3 Oxygen <=> Protoporphyrin + 3 Hydrogen peroxide (R03222, EC 1.3.3.4). Catalysed by protoporphyrinogen/coproporphyrinogen III oxidase: BTDUT50_04505.
10) Protoporphyrin => Heme. Protoporphyrin + Fe2+ <=> Heme + 2 H+ (R00310, EC 4.98.1.1). Catalysed by protoporphyrin/coproporphyrin ferrochelatase: hemH.

## Cobalamin biosynthesis, cobyrinate a,c-diamide => cobalamin (module M00122, partly present)
1) Cob(II)yrinate a,c diamide => Adenosyl cobyrinate a,c diamide. 2 ATP + 2 Cob(II)yrinate a,c diamide + [Reduced NADPH---hemoprotein reductase] <=> 2 Triphosphate + 2 Adenosyl cobyrinate a,c diamide + [Oxidized NADPH---hemoprotein reductase] (R12184, EC 2.5.1.17). Catalysed by cob(I)alamin adenosyltransferase: BTDUT50_10650; cob(I)alamin adenosyltransferase: cobO (BTDUT50_04805).
2) Adenosyl cobyrinate a,c diamide => Adenosyl cobyrinate hexaamide. Adenosyl cobyrinate a,c diamide + 4 L-Glutamine + 4 ATP + 4 H2O <=> Adenosyl cobyrinate hexaamide + 4 L-Glutamate + 4 Orthophosphate + 4 ADP (R05225, EC 6.3.5.10). Catalysed by adenosylcobyric acid synthase: BTDUT50_04795.
3) Adenosyl cobyrinate hexaamide => Adenosyl cobinamide. ATP + Adenosyl cobyrinate hexaamide + (R)-1-Aminopropan-2-ol <=> ADP + Orthophosphate + Adenosyl cobinamide (R07302, EC 6.3.1.10). Catalysed by adenosylcobinamide-phosphate synthase: BTDUT50_10680.
4) Adenosyl cobinamide => Adenosyl cobinamide phosphate. Adenosyl cobinamide + ATP <=> Adenosyl cobinamide phosphate + ADP (R05221, EC 2.7.1.156). Catalysed by adenosylcobinamide kinase / adenosylcobinamide-phosphate guanylyltransferase: BTDUT50_10655, BTDUT50_10670. Alternatively: Adenosyl cobinamide + GTP <=> Adenosyl cobinamide phosphate + GDP (R06558, EC 2.7.1.156). Catalysed by adenosylcobinamide kinase / adenosylcobinamide-phosphate guanylyltransferase: BTDUT50_10655, BTDUT50_10670.
  Alternative to steps 3-4: Adenosyl cobyrinate hexaamide => Adenosyl cobinamide phosphate. Adenosyl cobyrinate hexaamide + D-1-Aminopropan-2-ol O-phosphate + ATP <=> Adenosyl cobinamide phosphate + ADP + Orthophosphate (R06529, EC 6.3.1.10). Catalysed by adenosylcobinamide-phosphate synthase: BTDUT50_10680.
5) Adenosyl cobinamide phosphate => Adenosine-GDP-cobinamide. Adenosyl cobinamide phosphate + GTP <=> Adenosine-GDP-cobinamide + Diphosphate (R05222, EC 2.7.7.62). Catalysed by adenosylcobinamide kinase / adenosylcobinamide-phosphate guanylyltransferase: BTDUT50_10655, BTDUT50_10670.
6) New starting compound: Dimethylbenzimidazole => N1-(5-Phospho-alpha-D-ribosyl)-5,6-dimethylbenzimidazole. Reaction R04148. No gene is listed for this step.
7) N1-(5-Phospho-alpha-D-ribosyl)-5,6-dimethylbenzimidazole => alpha-Ribazole. N1-(5-Phospho-alpha-D-ribosyl)-5,6-dimethylbenzimidazole + H2O <=> alpha-Ribazole + Orthophosphate (R04594, EC 3.1.3.73). Catalysed by alpha-ribazole phosphatase: BTDUT50_10660.
8) Adenosine-GDP-cobinamide + alpha-Ribazole => Cobamide coenzyme. Cobamide coenzyme + GMP <=> Adenosine-GDP-cobinamide + alpha-Ribazole (R05223, EC 2.7.8.26). Catalysed by adenosylcobinamide-GDP ribazoletransferase: BTDUT50_10665.

## Further reactions
  Cobyrinate => Cob(II)yrinate a,c diamide. Cobyrinate + 2 L-Glutamine + 2 ATP + 2 H2O <=> Cob(II)yrinate a,c diamide + 2 L-Glutamate + 2 ADP + 2 Orthophosphate (R05815, EC 6.3.5.11). Catalysed by cobyrinic acid a,c-diamide synthase: BTDUT50_04790.
  Hydrogenobyrinate => Hydrogenobyrinate a,c diamide. Hydrogenobyrinate + 2 L-Glutamine + 2 ATP + 2 H2O <=> Hydrogenobyrinate a,c diamide + 2 Orthophosphate + 2 L-Glutamate + 2 ADP (R05224, EC 6.3.5.9). Catalysed by cobyrinic acid a,c-diamide synthase: BTDUT50_04790.
  Fe-coproporphyrin III => Heme. Fe-coproporphyrin III + 2 S-Adenosyl-L-methionine <=> Heme + 2 CO2 + 2 5'-Deoxyadenosine + 2 L-Methionine (R12002, EC 1.3.98.6). Catalysed by AdoMet-dependent heme synthase: BTDUT50_11080.
  Cob(I)yrinate a,c diamide => Adenosyl cobyrinate a,c diamide. Cob(I)yrinate a,c diamide + ATP <=> Adenosyl cobyrinate a,c diamide + Triphosphate (R05220, EC 2.5.1.17). Catalysed by cob(I)alamin adenosyltransferase: BTDUT50_10650; cob(I)alamin adenosyltransferase: cobO.
  Uroporphyrinogen I => Coproporphyrinogen I. Uroporphyrinogen I <=> Coproporphyrinogen I + 4 CO2 (R04972, EC 4.1.1.37). Catalysed by uroporphyrinogen decarboxylase: BTDUT50_04495.
  Heme => Heme O. Heme + H2O + trans,trans-Farnesyl diphosphate <=> Heme O + Diphosphate (R07411, EC 2.5.1.141). Catalysed by heme o synthase: BTDUT50_06695.
  Heme O => Heme A. Heme O + H2O + 2 Acceptor <=> Heme A + 2 Reduced acceptor (R07412, EC 1.17.99.9). Catalysed by heme a synthase: BTDUT50_06690.
  Cob(I)alamin => Cobamide coenzyme. ATP + Cob(I)alamin <=> Triphosphate + Cobamide coenzyme (R01492, EC 2.5.1.17). Catalysed by cob(I)alamin adenosyltransferase: BTDUT50_10650; cob(I)alamin adenosyltransferase: cobO.
  L-Threonine O-3-phosphate => D-1-Aminopropan-2-ol O-phosphate. L-Threonine O-3-phosphate <=> D-1-Aminopropan-2-ol O-phosphate + CO2 (R06530, EC 4.1.1.81). Catalysed by threonine-phosphate decarboxylase: BTDUT50_10675.
  Cobinamide => Adenosyl cobinamide. ATP + Cobinamide <=> Triphosphate + Adenosyl cobinamide (R07268, EC 2.5.1.17). Catalysed by cob(I)alamin adenosyltransferase: BTDUT50_10650; cob(I)alamin adenosyltransferase: cobO.

## Modules complete in this genome
  Siroheme biosynthesis, glutamyl-tRNA => siroheme (M00846)
  Heme biosynthesis, bacteria, glutamyl-tRNA => coproporphyrin III => heme (M00926)
